Organism: Elaeis guineensis
Source: MapMan bin assignment (PLAZA 5.0)

Genes assigned to this bin (1):
- p5.00_sc00010_p0069

MapMan bin: RNA processing > mRNA silencing > miRNA/siRNA methyltransferase (HEN1)
Identifier: 16.9.3
Parent bin: RNA processing > mRNA silencing
